Organism: Salirhabdus euzebyi. Proteins placed by automatic annotation (unreviewed entries).

Sub-pathway: D-fructose 6-phosphate from N-acetylneuraminate
Step 5 of 5: glucosamine-6-phosphate deaminase (EC 3.5.99.6). Genes: nagB (HNQ94_000148, A0A841PS21), nagB (HNQ94_002143, A0A841Q5N6), nagB (HNQ94_003099, A0A841Q871)
  alpha-D-glucosamine 6-phosphate + H2O = beta-D-fructose 6-phosphate + NH4(+) [RHEA:12172]

Pathway: N-acetylneuraminate degradation (amino-sugar metabolism) in Salirhabdus euzebyi.
